Siroheme biosynthesis in Leptospira ellinghausenii

Class: Porphyrin-containing compound metabolism. Proteins placed by automatic annotation (unreviewed entries).

Sub-pathway: sirohydrochlorin from precorrin-2
Step 1 of 1: precorrin-2 dehydrogenase (EC 1.3.1.76). Genes: cysG (LPTSP2_00990, A0A2P2D889)
  precorrin-2 + NAD(+) = sirohydrochlorin + NADH + 2 H(+) [RHEA:15613]
